UDP-alpha-D-glucuronate biosynthesis in Gonapodya prolifera JEL478

Class: Nucleotide-sugar biosynthesis. Proteins placed by automatic annotation (unreviewed entries).

Sub-pathway: UDP-alpha-D-glucuronate from UDP-alpha-D-glucose
Step 1 of 1: UDP-glucose 6-dehydrogenase (EC 1.1.1.22). Genes: M427DRAFT_52421 (A0A139ATV0)
  UDP-alpha-D-glucose + 2 NAD(+) + H2O = UDP-alpha-D-glucuronate + 2 NADH + 3 H(+) [RHEA:23596]
